Pathway: Pinene, camphor and geraniol degradation - Salipiger profundus
KEGG pathway tpro00907
Organism: Salipiger profundus (Prokaryotes > Bacteria > Alphaproteobacteria > Salipiger)
Derived from the reference map by orthology, which does not show that the pathway is active here.
Class: Metabolism > Metabolism of terpenoids and polyketides

## Reactions
  3-Hydroxy-3-(4-methylpent-3-en-1-yl)glutaryl-CoA => 7-Methyl-3-oxo-6-octenoyl-CoA. 3-Hydroxy-3-(4-methylpent-3-en-1-yl)glutaryl-CoA <=> 7-Methyl-3-oxo-6-octenoyl-CoA + Acetate (R08090, EC 4.1.3.4). Catalysed by hydroxymethylglutaryl-CoA lyase: Ga0080559_TMP4145, Ga0080559_TMP4792.
  (2E)-5-Methylhexa-2,4-dienoyl-CoA => 3-Hydroxy-5-methylhex-4-enoyl-CoA. (2E)-5-Methylhexa-2,4-dienoyl-CoA + H2O <=> 3-Hydroxy-5-methylhex-4-enoyl-CoA (R08093, EC 4.2.1.17). Catalysed by 3-hydroxyacyl-CoA dehydrogenase / enoyl-CoA hydratase / 3-hydroxybutyryl-CoA epimerase: Ga0080559_TMP3452.
  3-Hydroxy-5-methylhex-4-enoyl-CoA => 5-Methyl-3-oxo-4-hexenoyl-CoA. 3-Hydroxy-5-methylhex-4-enoyl-CoA + NAD+ <=> 5-Methyl-3-oxo-4-hexenoyl-CoA + NADH + H+ (R08094, EC 1.1.1.35). Catalysed by 3-hydroxyacyl-CoA dehydrogenase / enoyl-CoA hydratase / 3-hydroxybutyryl-CoA epimerase: Ga0080559_TMP3452.
  cis-2-Methyl-5-isopropylhexa-2,5-dienoyl-CoA => 3-Hydroxy-2,6-dimethyl-5-methylene-heptanoyl-CoA. cis-2-Methyl-5-isopropylhexa-2,5-dienoyl-CoA + H2O <=> 3-Hydroxy-2,6-dimethyl-5-methylene-heptanoyl-CoA (R06411, EC 4.2.1.17). Catalysed by 3-hydroxyacyl-CoA dehydrogenase / enoyl-CoA hydratase / 3-hydroxybutyryl-CoA epimerase: Ga0080559_TMP3452.
  trans-2-Methyl-5-isopropylhexa-2,5-dienoyl-CoA => 3-Hydroxy-2,6-dimethyl-5-methylene-heptanoyl-CoA. trans-2-Methyl-5-isopropylhexa-2,5-dienoyl-CoA + H2O <=> 3-Hydroxy-2,6-dimethyl-5-methylene-heptanoyl-CoA (R06412, EC 4.2.1.17). Catalysed by 3-hydroxyacyl-CoA dehydrogenase / enoyl-CoA hydratase / 3-hydroxybutyryl-CoA epimerase: Ga0080559_TMP3452.
